Organism: Selaginella moellendorffii
Source: MapMan bin assignment (PLAZA 5.0)

Hydroxycinnamaldehyde dehydrogenase (1):
SMO367G0947

MapMan bin: Cell wall organisation > cell wall hydroxycinnamic acids
Identifier: 21.5
Parent bin: Cell wall organisation
Child terms with annotated genes: Cell wall organisation > cell wall hydroxycinnamic acids > hydroxycinnamaldehyde dehydrogenase (1)
